Fatty acid biosynthesis in Gottschalkia purinilytica

Class: Lipid metabolism. Proteins placed by automatic annotation (unreviewed entries).

Member: beta-ketoacyl-[acyl-carrier-protein] synthase III (EC 2.3.1.180); branched-chain beta-ketoacyl-[acyl-carrier-protein] synthase (EC 2.3.1.300). Genes: fabH (CLPU_5c00790, A0A0L0WBG2)
  malonyl-[ACP] + acetyl-CoA + H(+) = 3-oxobutanoyl-[ACP] + CO2 + CoA [RHEA:12080]
  2-methylpropanoyl-CoA + malonyl-[ACP] + H(+) = 4-methyl-3-oxopentanoyl-[ACP] + CO2 + CoA [RHEA:42268]
  3-methylbutanoyl-CoA + malonyl-[ACP] + H(+) = 5-methyl-3-oxohexanoyl-[ACP] + CO2 + CoA [RHEA:42272]
  (2S)-2-methylbutanoyl-CoA + malonyl-[ACP] + H(+) = (4S)-4-methyl-3-oxohexanoyl-[ACP] + CO2 + CoA [RHEA:42276]
Member: 3-oxoacyl-[acyl-carrier-protein] reductase (EC 1.1.1.100). Genes: fabG (CLPU_5c00820, A0A0L0WBQ4)
  a (3R)-hydroxyacyl-[ACP] + NADP(+) = a 3-oxoacyl-[ACP] + NADPH + H(+) [RHEA:17397]
Member: trans-2-enoyl-CoA reductase (NAD(+)) (EC 1.3.1.44). Genes: fabV (CLPU_3c02350, A0A0L0WDE5)
  a 2,3-saturated acyl-CoA + NAD(+) = a (2E)-enoyl-CoA + NADH + H(+) [RHEA:18177]
Member: beta-ketoacyl-[acyl-carrier-protein] synthase I (EC 2.3.1.41); beta-ketoacyl-[acyl-carrier-protein] synthase II (EC 2.3.1.179). Genes: fabF (CLPU_5c00840, A0A0L0WBG8)
  a fatty acyl-[ACP] + malonyl-[ACP] + H(+) = a 3-oxoacyl-[ACP] + holo-[ACP] + CO2 [RHEA:22836]
  (9Z)-hexadecenoyl-[ACP] + malonyl-[ACP] + H(+) = 3-oxo-(11Z)-octadecenoyl-[ACP] + holo-[ACP] + CO2 [RHEA:55040]
Other members. Genes: accB (CLPU_12c00650, A0A0L0W8L6), acpP (CLPU_5c00830, A0A0L0WBB0)
